# Porphyrin metabolism - Kingella kingae
KEGG pathway kki00860
Organism: Kingella kingae (Prokaryotes > Bacteria > Betaproteobacteria > Kingella)
Projected from a reference pathway through KEGG orthologs, so not all of it need apply to this organism.
Only part of this genome's gene assignments is listed here.
Class: Metabolism > Metabolism of cofactors and vitamins

Heme biosynthesis, plants and bacteria, glutamate => heme (module M00121, complete in this genome):
1. L-Glutamate => L-Glutamyl-tRNA(Glu). tRNA(Glu) + L-Glutamate + ATP <=> L-Glutamyl-tRNA(Glu) + Diphosphate + AMP (R05578, EC 6.1.1.17). Catalysed by glutamyl-tRNA synthetase: gltX (KKKWG1_1151).
2. L-Glutamyl-tRNA(Glu) => (S)-4-Amino-5-oxopentanoate. L-Glutamyl-tRNA(Glu) + NADPH + H+ <=> (S)-4-Amino-5-oxopentanoate + tRNA(Glu) + NADP+ (R04109, EC 1.2.1.70). Catalysed by glutamyl-tRNA reductase: hemA (KKKWG1_0570).
3. (S)-4-Amino-5-oxopentanoate => 5-Aminolevulinate. 5-Aminolevulinate <=> (S)-4-Amino-5-oxopentanoate (R02272, EC 5.4.3.8). Catalysed by glutamate-1-semialdehyde 2,1-aminomutase: hemL (KKKWG1_0310).
4. 5-Aminolevulinate => Porphobilinogen. 2 5-Aminolevulinate <=> Porphobilinogen + 2 H2O (R00036, EC 4.2.1.24). Catalysed by porphobilinogen synthase: hemB (KKKWG1_0433).
5. Porphobilinogen => Hydroxymethylbilane. 4 Porphobilinogen + H2O <=> Hydroxymethylbilane + 4 Ammonia (R00084, EC 2.5.1.61). Catalysed by hydroxymethylbilane synthase: hemC (KKKWG1_1867).
6. Hydroxymethylbilane => Uroporphyrinogen III. Hydroxymethylbilane <=> Uroporphyrinogen III + H2O (R03165, EC 4.2.1.75). Catalysed by uroporphyrinogen-III synthase: hemD (KKKWG1_0990).
7. Uroporphyrinogen III => Coproporphyrinogen III. Uroporphyrinogen III <=> Coproporphyrinogen III + 4 CO2 (R03197, EC 4.1.1.37). Catalysed by uroporphyrinogen decarboxylase: hemE (KKKWG1_1093).
8. Coproporphyrinogen III => Protoporphyrinogen IX. Coproporphyrinogen III + 2 S-Adenosyl-L-methionine <=> Protoporphyrinogen IX + 2 CO2 + 2 L-Methionine + 2 5'-Deoxyadenosine (R06895, EC 1.3.98.3). Catalysed by oxygen-independent coproporphyrinogen III oxidase: hemN (KKKWG1_0979).
9. Protoporphyrinogen IX => Protoporphyrin. Reaction R03222 or R09489 or R12605.
10. Protoporphyrin => Heme. Protoporphyrin + Fe2+ <=> Heme + 2 H+ (R00310, EC 4.98.1.1). Catalysed by protoporphyrin/coproporphyrin ferrochelatase: hemH (KKKWG1_1590).

Further reactions:
- Uroporphyrinogen III => Precorrin 2. 2 S-Adenosyl-L-methionine + Uroporphyrinogen III <=> 2 S-Adenosyl-L-homocysteine + Precorrin 2 (R03194, EC 2.1.1.107). Catalysed by uroporphyrin-III C-methyltransferase: KKKWG1_0989.
- Coproporphyrin III => Fe-coproporphyrin III. Fe-coproporphyrin III + 2 H+ <=> Coproporphyrin III + Fe2+ (R11329, EC 4.99.1.9). Catalysed by protoporphyrin/coproporphyrin ferrochelatase: hemH.
- Uroporphyrinogen I => Coproporphyrinogen I. Uroporphyrinogen I <=> Coproporphyrinogen I + 4 CO2 (R04972, EC 4.1.1.37). Catalysed by uroporphyrinogen decarboxylase: hemE.
- Fe2+ => Fe3+. Oxygen + 4 Fe2+ + 4 H+ <=> 4 Fe3+ + 2 H2O (R00078, EC 1.16.3.1). Catalysed by bacterioferritin: bfr (KKKWG1_1496), bfr (KKKWG1_1497).
- Heme => Biliverdin-IX-delta + Fe2+. Heme + 3 Reduced acceptor + 3 Oxygen <=> Biliverdin-IX-delta + CO + Fe2+ + 3 Acceptor + 3 H2O (R11816, EC 1.14.99.58). Catalysed by heme oxygenase (biliverdin-IX-beta and delta-forming): KKKWG1_0557.
- Heme => Biliverdin-IX-beta + Fe2+. Heme + 3 Reduced acceptor + 3 Oxygen <=> Biliverdin-IX-beta + CO + Fe2+ + 3 Acceptor + 3 H2O (R11817, EC 1.14.99.58). Catalysed by heme oxygenase (biliverdin-IX-beta and delta-forming): KKKWG1_0557.

Modules complete in this genome:
- Heme biosynthesis, plants and bacteria, glutamate => heme (M00121)
